Pathway: Hippo signaling pathway - fly - Camponotus floridanus (Florida carpenter ant)
KEGG pathway cfo04391
Organism: Camponotus floridanus (Florida carpenter ant) (Eukaryotes > Animals > Insects > Hymenoptera)
The steps and any description are KEGG's general ones. This genome's genes are matched to them by orthology.
Class: Environmental Information Processing > Signal transduction

Hippo signaling is an evolutionarily conserved signaling pathway that controls organ size during development from flies to humans. The core of the drosophila pathway is a kinase cascade consisting of four proteins including Hippo, Salvador, Warts and Mats. Upon activation by stimuli such as high cell density in cell culture, the Hippo pathway kinase cascade phosphorylates and inhibits the transcriptional co-activator Yorkie, thereby promoting cell apoptosis and restricting organ size overgrowth. When the Hippo pathway is inactivated, Yorkie translocates into the nucleus to bind to transcriptional factors to promote cell growth and proliferation.

[Interactions and regulation (reference wiring, genes placed by orthology)]
* ds binds ft.
* ft indirectly inhibits dachs.
* ft activates 105254218 [EX].
* dachs inhibits wts.
* wts inhibits yki by phosphorylation.
* 105254218 [EX] binds Mer.
* 105254218 [EX] activates hpo.
* Mer binds kibra.
* Mer activates 105252621 [SAV1].
* kibra activates 105252621 [SAV1].
* hpo activates wts and mats by phosphorylation.
* ed binds ed.
* ed binds Arp1 group (Arp1, 105247798 [ACTB_G1], 105258140 [ACTB_G1], 105258141 [ACTB_G1], 105258142 [ACTB_G1]).
* Arp1 group indirectly inhibits wts.
* 105255207 [CSNK1E] activates ft by phosphorylation.
* lft activates ft.
* l(2)gl inhibits aPKC.
* aPKC indirectly activates Rassf.
* Rassf inhibits hpo.
* egr activates wgn.
* wgn indirectly activates bsk.
* bsk indirectly inhibits wts.
* 105254490 [RERE] binds ft.
* app indirectly activates dachs.
* The complex of yki + scalloped induces expression of CycE, Myc, 105254218 [EX], kibra, crb, dally, wg and vn.
* crb binds crb.
* crb activates 105254218 [EX].
* jub inhibits 105252621 [SAV1] and wts.
* l(2)gl indirectly inhibits yki.
* The complex of hth + yki induces expression of Myc.

[Genes]
* lft (105252803): protein limb expression 1 homolog isoform X1 [K16673]
* ds (105248839): protein dachsous isoform X2 [K16507]
* ft (105250759): cadherin-related tumor suppressor [K16669]
* 105255207: casein kinase I isoform X2 [K08960; EC 2.7.11.1]
* 105254490: arginine-glutamic acid dipeptide repeats protein isoform X1 [K05628]
* app (105249772): uncharacterized protein LOC105249772 isoform X1 [K16675; EC 2.3.1.225]
* Zyx (105254493): thyroid receptor-interacting protein 6 [K16676]
* dachs (105255864): unconventional myosin-IXa isoform X2 [K16677]
* l(2)gl (105255206): lethal(2) giant larvae protein homolog 1 isoform X1 [K06094]
* aPKC (105255087): atypical protein kinase C isoform X1 [K06069; EC 2.7.11.13]
* Rassf (105258199): uncharacterized protein LOC105258199 isoform X1 [K09851]
* mts (105257262): serine/threonine-protein phosphatase 2A catalytic subunit alpha isoform [K04382; EC 3.1.3.16]
* Pp2A-29B (105257564): serine/threonine-protein phosphatase 2A 65 kDa regulatory subunit A alpha isoform isoform X1 [K03456]
* tws (105247975): serine/threonine-protein phosphatase 2A 55 kDa regulatory subunit B alpha isoform isoform X1 [K04354]
* egr (105248533): protein eiger isoform X1 [K16678]
* wgn (105250951): tumor necrosis factor receptor superfamily member wengen [K16679]
* bsk (105253069): stress-activated protein kinase JNK isoform X1 [K04440; EC 2.7.11.24]
* ed (105248571): LOW QUALITY PROTEIN: hemicentin-1 [K16680]
* 105247798: actin, clone 403 [K05692]
* Arp1 (105251923): actin-5C [K05692]
* 105258140: actin-5, muscle-specific [K05692]
* 105258141: actin-5, muscle-specific [K05692]
* 105258142: actin, muscle [K05692]
* crb (105252523): protein crumbs isoform X2 [K16681]
* 105255570: partitioning defective 3 homolog [K04237]
* par-6 (105252822): partitioning defective 6 homolog gamma isoform X1 [K06093]
* 105251499: uncharacterized protein LOC105251499 isoform X1 [K06091]
* jub (105255583): LIM domain-containing protein jub [K16682]
* scrib (105251029): protein lap4 isoform X1 [K16175]
* dlg1 (105253961): disks large homolog 4 isoform X1 [K12076]
* Dlg5 (105249038): disks large homolog 5 isoform X1 [K24050]
* 105254218: protein expanded [K16683]
* Mer (105252436): merlin isoform X1 [K16684]
* kibra (105251214): protein kibra isoform X2 [K16685]
* hpo (105253054): serine/threonine-protein kinase 3 isoform X1 [K04412]
* 105252621: protein salvador homolog 1 isoform X1 [K16686]
* wts (105254961): serine/threonine-protein kinase Warts [K08791; EC 2.7.11.1]
* mats (105252631): MOB kinase activator-like 1 [K06685]
* yki (105253084): transcriptional coactivator YAP1 isoform X1 [K16687]
* 14-3-3zeta (105248031): 14-3-3 protein zeta isoform X1 [K16197]
* 14-3-3epsilon (105251205): 14-3-3 protein epsilon isoform X1 [K06630]
* Mad (105257657): protein mothers against dpp [K04676]
* scalloped (105257292): transcriptional enhancer factor TEF-1 isoform X1 [K09448]
* hth (105252077): homeobox protein homothorax isoform X2 [K16672]
* CycE (105252802): G1/S-specific cyclin-E1 [K06626]
* Myc (105258327): uncharacterized protein LOC105258327 isoform X1 [K04377]
* dally (105253693): division abnormally delayed protein [K02306]
* wg (105258973): protein Wnt-1 [K03209]
* vn (105253920): protein vein isoform X1 [K16690]
